L-valine degradation in Protopolystoma xenopodis

Class: Amino-acid degradation. Proteins placed by automatic annotation (unreviewed entries).

Member: 3-hydroxyisobutyryl-CoA hydrolase (EC 3.1.2.4). Genes: PXEA_LOCUS9356 (A0A3S5A610)
  3-hydroxy-2-methylpropanoyl-CoA + H2O = 3-hydroxy-2-methylpropanoate + CoA + H(+) [RHEA:20888]
